Organism: Rhodinocichla rosea. Proteins placed by automatic annotation (unreviewed entries).

Sub-pathway: alpha-D-mannose 1-phosphate from D-fructose 6-phosphate
Step 1 of 2: mannose-6-phosphate isomerase (EC 5.3.1.8). Genes: Mpi (RHOROS_R14631, A0A7K8S9P5)
  D-mannose 6-phosphate = D-fructose 6-phosphate [RHEA:12356]
Step 2 of 2: phosphomannomutase (EC 5.4.2.8). Genes: Pmm2 (RHOROS_R08189, A0A7K8RHC8), Pmm1 (RHOROS_R02311, A0A7K8RZ82)
  alpha-D-mannose 1-phosphate = D-mannose 6-phosphate [RHEA:11140]

Not placed at a step:
Other members. Genes: Gmppba (RHOROS_R07413, A0A7K8RD42)

Pathway: GDP-alpha-D-mannose biosynthesis (nucleotide-sugar biosynthesis) in Rhodinocichla rosea.
